# Vesicle trafficking > post-Golgi trafficking > vacuolar protein sorting > lytic vacuole sorting receptor (VSR)

Organism: Salvia bowleyana
Source: MapMan bin assignment (PLAZA 5.0)

Genes assigned to this bin (6):
- SalBow3G3120
- SalBow5G0550
- SalBow5G4374
- SalBow6G2210
- SalBow6G5914
- SalBow8G5501

Identifier: 22.3.3.1
Parent bin: Vesicle trafficking > post-Golgi trafficking > vacuolar protein sorting
